Chlamydomonas reinhardtii: enzymatic reactions outside pathways, EC 1.6

Source: ChlamyCyc

Reactions:
- an oxidized unknown electron carrier + NADH + H+ <=> a reduced unknown electron carrier + NAD+ (EC 1.6.99.3; NADH-DEHYDROGENASE-RXN)
   enzyme: NADH dehydrogenase, encoded by Cre16.g691552, Cre10.g450400, Cre07.g327400, Cre09.g405850, Cre12.g535950, Cre12.g496750, Cre12.g492300, Cre10.g422600; evidence: computational
   enzyme: NADH dehydrogenase, encoded by Cre10.g422600, Cre09.g405850, Cre07.g327400; located in mitochondrion; evidence: computational
- n oxidized hemoprotein + NADPH + H+ => n reduced hemoprotein + NADP+ (EC 1.6.2.4; NADPH--FERRIHEMOPROTEIN-REDUCTASE-RXN)
   enzyme: NADPH--cytochrome P450 reductase 2, encoded by Cre01.g039350, Cre16.g683550; evidence: computational
- a ubiquinone + NADH <=> an ubiquinol + NAD+ (EC 1.6.5.3; NADH-DEHYDROG-RXN)
   enzyme: NADH:ubiquinone oxidoreductase (Complex I) 22 kDA subunit,mitochondrial, encoded by NUOP3 (CHLREDRAFT_182226); evidence: curator inference, PMID 19409111
- ubiquinone-6 + H+ [in] + NADH [in] => ubiquinol-6 + NAD+ [in] (EC 1.6.5.9; RXN0-5330-YEAST)
   enzyme: NADH:ubiquinone reductase (non-electrogenic), encoded by Cre16.g671000, Cre12.g555803, Cre05.g232200, Cre12.g556228, Cre16.g691552; evidence: computational
- 2 ferricytochrome b5 + NADH => 2 ferrocytochrome b5 + NAD+ + H+ (EC 1.6.2.2; CYTOCHROME-B5-REDUCTASE-RXN)
   enzyme: NADH-cytochrome b5 reductase, encoded by Cre03.g145547, Cre11.g481126; evidence: computational
- 1,6-dihydro-β-NADP + H+ + oxygen <=> NADP+ + hydrogen peroxide (EC 1.6.3.5; RXN-16773)
   enzyme: 6-dihydro-NADP oxidase, encoded by Cre10.g425450, Cre03.g207150; evidence: computational
- 1,2-dihydro-β-NADP + H+ + oxygen => NADP+ + hydrogen peroxide (EC 1.6.3.5; RXN-15116)
   enzyme: 2-dihydro-NADP oxidase, encoded by Cre10.g425450, Cre03.g207150; evidence: computational
- 1,6-dihydro-β-NAD + H+ + oxygen <=> NAD+ + hydrogen peroxide (EC 1.6.3.5; RXN-16774)
   enzyme: 6-dihydro-NAD oxidase, encoded by Cre10.g425450, Cre03.g207150; evidence: computational
- 1,2-dihydro-β-NAD + H+ + oxygen <=> NAD+ + hydrogen peroxide (EC 1.6.3.5; RXN-16775)
   enzyme: 2-dihydro-NAD oxidase, encoded by Cre10.g425450, Cre03.g207150; evidence: computational
- a ubiquinone + H+ [in] + NADH [in] => an ubiquinol + NAD+ [in] (EC 1.6.5.9; RXN0-5330)
   enzyme: NADH:ubiquinone oxidoreductase, encoded by Cre12.g555803, Cre12.g556228, Cre16.g671000, Cre16.g691552, Cre05.g232200; evidence: computational
- NADH + H+ + oxygen => NAD+ + hydrogen peroxide (EC 1.6.3.3; RXN-14691)
   enzyme: NADH oxidase (H(2)O(2)-forming), encoded by Cre06.g271200; evidence: computational
- an electron-transfer quinone + H+ [in] + NAD(P)H [in] => an electron-transfer quinol + NAD(P)+ [in] (EC 1.6.5.2; NQOR-RXN)
   enzyme: quinone reductase, encoded by Cre10.g456100, Cre19.g750547, Cre10.g455950, Cre10.g456000, Cre10.g456050; evidence: computational
- NADPH + 2 quinone + H+ => NADP+ + 2 semiquinone (EC 1.6.5.5; QOR-RXN)
   enzyme: NADPH:quinone reductase, encoded by Cre16.g674050; evidence: computational
- 2 NADH + 2 H+ + oxygen => 2 NAD+ + 2 H2O (EC 1.6.3.4; RXN-14692)
   enzyme: NADH oxidase (H(2)O-forming), encoded by Cre16.g691800, Cre12.g531900; evidence: computational
- NAD(P)H + H+ + oxygen => NAD(P)+ + hydrogen peroxide (EC 1.6.3.1; RXN-10745)
   enzyme: NAD(P)H oxidase (H(2)O(2)-forming), encoded by Cre03.g188400, Cre03.g188300; evidence: computational
- an oxidized unknown electron carrier + NADPH + H+ <=> a reduced unknown electron carrier + NADP+ (EC 1.6.99.1; NADPH-DEHYDROGENASE-RXN)
   enzyme: NADPH dehydrogenase, encoded by Cre01.g050150; evidence: computational
